Zofenopril Action Pathway (SMP0126074, PW127650)

Organism: Homo sapiens
Category: Metabolite Pathway / Drug Action

Description
Zofenopril is a specific angiotensin-converting enzyme (ACE) inhibitor. It is used in the treatment of acute myocardial infaction (AMI), hypertension and mild to mmoderate hypertension. Zafenopril has the ability to improve endothelial function and protect against ischemia. Zofenopril is a prodrug, once absorbed, the cell metabolizes it in zofenoprilat. Zefonoprilat is the molecule that does the inhibition of the ACEs. This interaction blocks the conversion of angiotensin I to angiotensin II. This production of angiotensin II modulates blood pressure. Angiotensin II causes vasoconstriction and this leads to an increase of blood pressure. This system starts with the renin being released from prorenin due to kallikrein. After that, renin will cleave angiotensinogen to release angiotensin I. Angiotensin II binds to AT1 and AT2, these receptors will activate many signaling cascades that will lead to the retaining of sodium and water in the renal tubules. At the same time, these receptors will activate signaling cascades that lead to the stimulation of aldosterone release from the adrenal gland (an important role in the renin-angiotensin-aldosterone system (RAAS)).

Reactions among these elements
1. Angiotensin I => Angiotensin II; catalyst: Angiotensin-converting enzyme (ACE), Chymase (CMA1), Cathepsin G (CTSG)

Proteins
Type-1 angiotensin II receptor (AGTR1, P30556); Excitatory amino acid transporter 3 (SLC1A1, P43005); Angiotensin-converting enzyme (ACE, P12821); Angiotensinogen (AGT, P01019); Renin (REN, P00797); Cathepsin G (CTSG, P08311); Chymase (CMA1, P23946); Transporter

Genes in the diagram
GRIN1

Compounds and other labels in the diagram
Aldosterone; Angiotensin I; Angiotensin II; Hydrogen Ion; Inhibition; L-Glutamic acid; Liver; Sodium; Vasopressin; Water

References
PMID 29126136, PMID 17355163, PMID 34622438, PMID 6089875, PMID 2924688, PMID 1692023, PMID 6324167, PMID 3530608, PMID 6391881, PMID 1649623, PMID 10769174, PMID 10969042, PMID 3304423, PMID 2569462, PMID 15489334, PMID 11317217, PMID 23341099